# Acarbose and validamycin biosynthesis - Mycobacterium xenopi
KEGG pathway mxe00525
Organism: Mycobacterium xenopi (Prokaryotes > Bacteria > Actinomycetota > Mycobacterium)
The steps and any description are KEGG's general ones. This genome's genes are matched to them by orthology.
Class: Metabolism > Biosynthesis of other secondary metabolites

Reactions
  D-Glucose 1-phosphate => dTDP-glucose. dTTP + D-Glucose 1-phosphate <=> Diphosphate + dTDP-glucose (R02328, EC 2.7.7.24). Catalysed by glucose-1-phosphate thymidylyltransferase: rmlA (MYXE_44920).
  dTDP-glucose => dTDP-4-oxo-6-deoxy-D-glucose. dTDP-glucose <=> dTDP-4-oxo-6-deoxy-D-glucose + H2O (R06513, EC 4.2.1.46). Catalysed by dTDP-glucose 4,6-dehydratase: rmlB (MYXE_39120).
